Redox homeostasis > glutathione-based redox regulation > glutathione S-transferase activities
Vanilla planifolia, MapMan bin assignment (PLAZA 5.0)

Identifier: 10.3.3
Parent bin: Redox homeostasis > glutathione-based redox regulation
Child terms with annotated genes: Redox homeostasis > glutathione-based redox regulation > glutathione S-transferase activities > class zeta glutathione S-transferase (2); Redox homeostasis > glutathione-based redox regulation > glutathione S-transferase activities > class theta glutathione S-transferase (2); Redox homeostasis > glutathione-based redox regulation > glutathione S-transferase activities > class tau glutathione S-transferase (17); Redox homeostasis > glutathione-based redox regulation > glutathione S-transferase activities > class phi glutathione S-transferase (8); Redox homeostasis > glutathione-based redox regulation > glutathione S-transferase activities > class lambda glutathione S-transferase (2); Redox homeostasis > glutathione-based redox regulation > glutathione S-transferase activities > class TCHQD glutathione S-transferase (1)

Redox homeostasis > glutathione-based redox regulation > glutathione S-transferase activities > class zeta glutathione S-transferase (2):
HPP92_005604 HPP92_009192

Redox homeostasis > glutathione-based redox regulation > glutathione S-transferase activities > class theta glutathione S-transferase (2):
HPP92_005046, HPP92_005067

Redox homeostasis > glutathione-based redox regulation > glutathione S-transferase activities > class tau glutathione S-transferase (17):
HPP92_013794, HPP92_017726, HPP92_017725, HPP92_017705, HPP92_000994, HPP92_015670, HPP92_000991, HPP92_017728, HPP92_015671, HPP92_007349, HPP92_017724, HPP92_015073, HPP92_017707, HPP92_000990, HPP92_017706, HPP92_004329, HPP92_016755

Redox homeostasis > glutathione-based redox regulation > glutathione S-transferase activities > class phi glutathione S-transferase (8):
HPP92_008337 HPP92_014999 HPP92_014546 HPP92_003490 HPP92_026888 HPP92_002141 HPP92_016934 HPP92_008336

Redox homeostasis > glutathione-based redox regulation > glutathione S-transferase activities > class lambda glutathione S-transferase (2):
HPP92_000646, HPP92_000700

Redox homeostasis > glutathione-based redox regulation > glutathione S-transferase activities > class TCHQD glutathione S-transferase (1):
- HPP92_005662
